# Protein biosynthesis > ribosome biogenesis > large ribosomal subunit (LSU) > LSU proteome > component RPL18a

Organism: Medicago truncatula
Source: MapMan bin assignment (PLAZA 5.0)

Genes assigned to this bin (5):
- Medtr5g091120
- Medtr5g091135
- Medtr2g019720
- Medtr3g046320
- Medtr2g098000

Identifier: 17.1.2.1.19
Parent bin: Protein biosynthesis > ribosome biogenesis > large ribosomal subunit (LSU) > LSU proteome
